Pyridoxal 5'-phosphate salvage in Machaerirhynchus nigripectus

Class: Cofactor metabolism. Proteins placed by automatic annotation (unreviewed entries).

Sub-pathway: pyridoxal 5'-phosphate from pyridoxal
Step 1 of 1: pyridoxal kinase (EC 2.7.1.35). Genes: Pdxk (MACNIG_R05297, A0A7K6J0T2)
  pyridoxal + ATP = pyridoxal 5'-phosphate + ADP + H(+) [RHEA:10224]
  pyridoxine + ATP = pyridoxine 5'-phosphate + ADP + H(+) [RHEA:25108]
  pyridoxamine + ATP = pyridoxamine 5'-phosphate + ADP + H(+) [RHEA:25104]

Not placed at a step:
Other members. Genes: Pnpo (MACNIG_R13408, A0A7K6JE98)
